Toluene degradation - Asticcacaulis excentricus
KEGG pathway aex00623
Organism: Asticcacaulis excentricus (Prokaryotes > Bacteria > Alphaproteobacteria > Asticcacaulis)
The steps and any description are KEGG's general ones. This genome's genes are matched to them by orthology.
Class: Metabolism > Xenobiotics biodegradation and metabolism

## Reactions
3-Chloro-2-methyldienelactone => 3-Chloro-2-methylmaleylacetate. 3-Chloro-2-methyldienelactone + H2O <=> 3-Chloro-2-methylmaleylacetate (R09220, EC 3.1.1.45). Catalysed by carboxymethylenebutenolidase: Astex_0055.
2-Chloro-5-methyl-cis-dienelactone => 2-Chloro-5-methylmaleylacetate. 2-Chloro-5-methyl-cis-dienelactone + H2O <=> 2-Chloro-5-methylmaleylacetate (R09222, EC 3.1.1.45). Catalysed by carboxymethylenebutenolidase: Astex_0055.
